# Biosynthesis of siderophore group nonribosomal peptides - Nocardia asteroides
KEGG pathway nad01053
Organism: Nocardia asteroides (Prokaryotes > Bacteria > Actinomycetota > Nocardia)
Projected from a reference pathway through KEGG orthologs, so not all of it need apply to this organism.
Class: Metabolism > Metabolism of terpenoids and polyketides

[Reactions]
* Chorismate <=> Isochorismate (R01717, EC 5.4.4.2). Catalysed by isochorismate synthase: dhbC (NCTC11293_00516), entC (NCTC11293_01880).
* (2S,3S)-2,3-Dihydro-2,3-dihydroxybenzoate => 2,3-Dihydroxybenzoate. (2S,3S)-2,3-Dihydro-2,3-dihydroxybenzoate + NAD+ <=> 2,3-Dihydroxybenzoate + NADH + H+ (R01505, EC 1.3.1.28). Catalysed by 2,3-dihydro-2,3-dihydroxybenzoate dehydrogenase: entA_1 (NCTC11293_01881).
* 2,3-Dihydroxybenzoate => Enterochelin. 6 ATP + 3 2,3-Dihydroxybenzoate + 3 L-Serine <=> Enterochelin + 6 AMP + 6 Diphosphate (R07644, EC 6.3.2.14). Catalysed by 2,3-dihydroxybenzoate---[aryl-carrier protein] ligase: dhbE_2 (NCTC11293_01882); L-serine---[L-seryl-carrier protein] ligase: entF (NCTC11293_06435).
* Isochorismate => Salicylate. Isochorismate <=> Salicylate + Pyruvate (R06602, EC 4.2.99.21). Catalysed by salicylate synthetase: mbtI (NCTC11293_01413).

[Other genes on the map]
* dhbE_1 (NCTC11293_01414): 2,3-dihydroxybenzoate-AMP ligase [K04787; EC 6.3.2.-]
* mbtB_1 (NCTC11293_01415): Phenyloxazoline synthase MbtB [K04788]
* dhbF_4 (NCTC11293_01573): Dimodular nonribosomal peptide synthase [K04789]
* NCTC11293_01571: Beta-ketoacyl-acyl-carrier-protein synthase I [K04790]
* eryA_1 (NCTC11293_01572): Erythronolide synthase, modules 5 and 6 [K04791]
* lgrB_1 (NCTC11293_01574): Linear gramicidin synthase subunit B [K04792]
* NCTC11293_01568: Lysine/ornithine N-monooxygenase [K04793]
